Entner-Doudoroff pathway in Prauserella marina

Class: Carbohydrate metabolism. Proteins placed by automatic annotation (unreviewed entries).

Member: phosphogluconate dehydratase (EC 4.2.1.12). Genes: edd (SAMN05421630_107424, A0A222VUU8)
  6-phospho-D-gluconate = 2-dehydro-3-deoxy-6-phospho-D-gluconate + H2O [RHEA:17277]
